Organism: Bradyrhizobium shewense. Proteins placed by automatic annotation (unreviewed entries).

Member: glycine hydroxymethyltransferase (EC 2.1.2.1); D-alanine 2-hydroxymethyltransferase (EC 2.1.2.7). Genes: glyA (GA0061098_102029, A0A1C3XN46)
  (6R)-5,10-methylene-5,6,7,8-tetrahydrofolate + glycine + H2O = (6S)-5,6,7,8-tetrahydrofolate + L-serine [RHEA:15481]
  (6R)-5,10-methylene-5,6,7,8-tetrahydrofolate + D-alanine + H2O = 2-methylserine + (6S)-5,6,7,8-tetrahydrofolate [RHEA:10064]
Member: methylenetetrahydrofolate reductase (NADH) (EC 1.5.1.54); methylenetetrahydrofolate reductase [NAD(P)H] (EC 1.5.1.20). Genes: GA0061098_1003345 (A0A1C3V7S3)
  (6S)-5-methyl-5,6,7,8-tetrahydrofolate + NAD(+) = (6R)-5,10-methylene-5,6,7,8-tetrahydrofolate + NADH + H(+) [RHEA:19821]
Member: methenyltetrahydrofolate cyclohydrolase (EC 3.5.4.9); methylenetetrahydrofolate dehydrogenase (NADP(+)) (EC 1.5.1.5). Genes: folD (GA0061098_1001549, A0A1C3U9B7), folD (GA0061098_1019149, A0A1C3XN15)
  (6R)-5,10-methenyltetrahydrofolate + H2O = (6R)-10-formyltetrahydrofolate + H(+) [RHEA:23700]
  (6R)-5,10-methylene-5,6,7,8-tetrahydrofolate + NADP(+) = (6R)-5,10-methenyltetrahydrofolate + NADPH [RHEA:22812]

Pathway: tetrahydrofolate interconversion (one-carbon metabolism) in Bradyrhizobium shewense.
